Translation factors in Wohlfahrtiimonas chitiniclastica BM-Y

Genome GCF_030062115.1 (Gammaproteobacteria); 12 of 21 orthologous groups present.

- TufA, Translation elongation factor EF-Tu, a GTPase (COG0050): PE074_RS01750 (WP_026165770.1, 396 aa), PE074_RS03865 (WP_026165726.1, 396 aa)
- Pth, Peptidyl-tRNA hydrolase (COG0193; EC 3.1.1.29): PE074_RS09575 (WP_270049063.1, 190 aa)
  an N-acyl-L-alpha-aminoacyl-tRNA + H2O = an N-acyl-L-amino acid + a tRNA + H(+)
- PrfA, Protein chain release factor RF1 (COG0216): PE074_RS07860 (WP_008314773.1, 362 aa)
- Efp, Translation elongation factor P (EF-P)/translation initiation factor 5A (eIF-5A) (COG0231): PE074_RS07380 (WP_008314605.1, 188 aa), PE074_RS08675 (WP_008315060.1, 187 aa)
- Tsf, Translation elongation factor EF-Ts (COG0264): PE074_RS02640 (WP_008316080.1, 291 aa)
- InfC, Translation initiation factor IF-3 (COG0290): PE074_RS00885 (WP_213398296.1, 172 aa)
- InfA, Translation initiation factor IF-1 (COG0361): PE074_RS01335 (WP_008315533.1, 72 aa)
- FusA, Translation elongation factor EF-G, a GTPase (COG0480): PE074_RS03860 (WP_063455557.1, 698 aa)
- InfB, Translation initiation factor IF-2, a GTPase (COG0532): PE074_RS02270 (WP_063455393.1, 897 aa)
- PrfB, Protein chain release factor PrfB (COG1186): PE074_RS06095 (WP_141133755.1, 364 aa)
- SelB, Selenocysteine-specific translation elongation factor SelB (COG3276): PE074_RS03795 (WP_063455550.1, 597 aa)
- PrfC, Peptide chain release factor RF-3 (COG4108): PE074_RS00290 (WP_008316418.1, 529 aa)
Not found in this genome: SUI1 (COG0023), SUI2 (COG1093), GCD2 (COG1184), eRF1 (COG1503), GCD7 (COG1601), TIF6 (COG1976), EFB1 (COG2092), TEF1 (COG5256), GCD11 (COG5257)
